Spermidine biosynthesis in Acerihabitans arboris

Class: Amine and polyamine biosynthesis. Proteins placed by automatic annotation (unreviewed entries).

Sub-pathway: spermidine from putrescine
Step 1 of 1: spermidine synthase (EC 2.5.1.16). Genes: speE (GRH90_00520, A0A845SDU5)
  S-adenosyl 3-(methylsulfanyl)propylamine + putrescine = S-methyl-5'-thioadenosine + spermidine + H(+) [RHEA:12721]
